(7Z,10Z,13Z)-hexadecatrienoate biosynthesis

Organism: Brassica rapa ssp. Pekinensis
Source: ChinesecabbageCyc enzyme list, placed on PMN pathways by enzyme name (computationally predicted pathway/genome database)

Identifier: PWY-7590
Pathway class: Polyunsaturated Fatty Acid Biosynthesis
Evidence in the reference record: computational

Summary (from the reference record of this pathway):
Plants that accumulate (7Z,10Z,13Z)-hexadeca-7,10,13-trienoate are termed 16:3 plants and include Brassica napus (rape), Spinacia oleracea (spinach), and Arabidopsis thaliana. In these plants, (7Z,10Z,13Z)-hexadeca-7,10,13-trienoate is the second-most-abundant fatty acid after α-linolenate, and can comprise up to 30% of the total fatty acid [PMID 3741384]. This polyunsaturated fatty acid is confined to the sn-2 position of monogalactosyldiacylglycerol (MGDG) and is a functional component of thylakoid membranes. (7Z,10Z,13Z)-Hexadecatrienoate is produced from palmitate which is incorporated into the lipid in a three-step desaturation pathway. The three desaturation reactions are catalyzed sequentially by ADS3, FAD6 [PMID 15377388], and FAD7 [PMID 8226956] or FAD8 [PMID 12232435].

Reactions in order:
1. a [glycerolipid]-palmitate + dioxygen + 2 reduced ferredoxin [iron-sulfur] cluster + 2 H+ => a [glycerolipid]-(7Z)-hexadecenoate + 2 H2O + 2 oxidized ferredoxin [iron-sulfur] cluster (EC 1.14.19.42; RXN-16048)
   enzyme: palmitoyl-lipid 7-desaturase, encoded by BRAA09G017100.3.5C, BRAA03G037660.3.5C, BRAA03G037670.3.5C, BRAA03G037680.3.5C, BRAA03G037690.3.5C, BRAA05G032180.3.5C, BRAA05G032210.3.5C, BRAA05G032240.3.5C
2. a [glycerolipid]-(7Z)-hexadecenoate + 2 reduced ferredoxin [iron-sulfur] cluster + dioxygen + 2 H+ => a [glycerolipid]-(7Z,10Z)-hexadecadienoate + 2 oxidized ferredoxin [iron-sulfur] cluster + 2 H2O (EC 1.14.19.23; RXN-16047)
   no enzyme is linked to this step in the database
3. a [glycerolipid]-(7Z,10Z)-hexadecadienoate + dioxygen + 2 reduced ferredoxin [iron-sulfur] cluster + 2 H+ => a [glycerolipid]-(7Z,10Z,13Z)-hexadecatrienoate + 2 H2O + 2 oxidized ferredoxin [iron-sulfur] cluster (EC 1.14.19.35; RXN-16049)
   enzyme: (7Z,10Z)-hexadecadienoyl-lipid 13-desaturase, encoded by BRAA03G035210.3.5C, BRAA05G036720.3.5C, BRAA05G036730.3.5C, BRAA01G040910.3.5C, BRAA02G001800.3.5C

Genes (13): BRAA09G017100.3.5C, BRAA03G037660.3.5C, BRAA03G037670.3.5C, BRAA03G037680.3.5C, BRAA03G037690.3.5C, BRAA05G032180.3.5C, BRAA05G032210.3.5C, BRAA05G032240.3.5C, BRAA03G035210.3.5C, BRAA05G036720.3.5C, BRAA05G036730.3.5C, BRAA01G040910.3.5C, BRAA02G001800.3.5C
